Organism: Brassica napus
Source: MapMan bin assignment (PLAZA 5.0)

Genes assigned to this bin (4):
A03p37150, A05p37790, C03p45000, C05p56410

MapMan bin: Protein modification > glycosylation > O-linked glycosylation > serine/threonine O-linked glycosylation > O-fucosyltransferase (SPY)
Identifier: 18.1.2.2.1
Parent bin: Protein modification > glycosylation > O-linked glycosylation > serine/threonine O-linked glycosylation
